Organism: Vibrio sinaloensis DSM 21326. Proteins placed by automatic annotation (unreviewed entries).

Sub-pathway: 2-hydroxy-3-oxobutyl phosphate from D-ribulose 5-phosphate
Step 1 of 1: 3,4-dihydroxy-2-butanone-4-phosphate synthase (EC 4.1.99.12). Genes: ribB (VISI1226_06393, E8M491), ribB (VISI1226_07997, E8M7N5), ribB (VISI1226_07248, E8MAD4)
  D-ribulose 5-phosphate = (2S)-2-hydroxy-3-oxobutyl phosphate + formate + H(+) [RHEA:18457]

Sub-pathway: 5-amino-6-(D-ribitylamino)uracil from GTP
Step 1 of 4: GTP cyclohydrolase II (EC 3.5.4.25). Genes: ribA (VISI1226_22530, E8M6S6)
  GTP + 4 H2O = 2,5-diamino-6-hydroxy-4-(5-phosphoribosylamino)-pyrimidine + formate + 2 phosphate + 3 H(+) [RHEA:23704]
Step 2 of 4: diaminohydroxyphosphoribosylaminopyrimidine deaminase (EC 3.5.4.26); 5-amino-6-(5-phosphoribosylamino)uracil reductase (EC 1.1.1.193). Genes: VISI1226_07987 (E8M7N3)
  2,5-diamino-6-hydroxy-4-(5-phosphoribosylamino)-pyrimidine + H2O + H(+) = 5-amino-6-(5-phospho-D-ribosylamino)uracil + NH4(+) [RHEA:21868]
  5-amino-6-(5-phospho-D-ribitylamino)uracil + NADP(+) = 5-amino-6-(5-phospho-D-ribosylamino)uracil + NADPH + H(+) [RHEA:17845]

Sub-pathway: riboflavin from 2-hydroxy-3-oxobutyl phosphate and 5-amino-6-(D-ribitylamino)uracil
Step 1 of 2: 6,7-dimethyl-8-ribityllumazine synthase (EC 2.5.1.78). Genes: ribH (VISI1226_08002, E8M7N6)
  (2S)-2-hydroxy-3-oxobutyl phosphate + 5-amino-6-(D-ribitylamino)uracil = 6,7-dimethyl-8-(1-D-ribityl)lumazine + phosphate + 2 H2O + H(+) [RHEA:26152]

Pathway: riboflavin biosynthesis (cofactor biosynthesis) in Vibrio sinaloensis DSM 21326.
